Organism: Bartonella rochalimae ATCC BAA-1498. Proteins placed by automatic annotation (unreviewed entries).

Member: apolipoprotein N-acyltransferase (EC 2.3.1.269). Genes: lnt (O99_00076, E6YK33)
  N-terminal S-1,2-diacyl-sn-glyceryl-L-cysteinyl-[lipoprotein] + a glycerophospholipid = N-acyl-S-1,2-diacyl-sn-glyceryl-L-cysteinyl-[lipoprotein] + a 2-acyl-sn-glycero-3-phospholipid + H(+) [RHEA:48228]

Pathway: lipoprotein biosynthesis (N-acyl transfer) (protein modification) in Bartonella rochalimae ATCC BAA-1498.
